Kdo transfer to lipid IVA I

Organism: Oryza rufipogon
Source: OrufipogonCyc enzyme list, placed on PMN pathways by enzyme name (computationally predicted pathway/genome database)

Steps:
1. CMP-3-deoxy-β-D-manno-octulosonate + lipid IVA (E. coli) => α-Kdo-(2→6)-lipid IVA (E. coli) + CMP + H+ (EC 2.4.99.12; KDOTRANS-RXN)
   enzyme: 3-deoxy-D-manno-octulosonic acid transferase, encoded by ORUFI01G41150
2. CMP-3-deoxy-β-D-manno-octulosonate + α-Kdo-(2→6)-lipid IVA (E. coli) => α-Kdo-(2->4)-α-Kdo-(2->6)-lipid IVA (E. coli) + CMP + H+ (EC 2.4.99.13; KDOTRANS2-RXN)
   enzyme: KDO transferase, encoded by ORUFI01G41150

Genes (1): ORUFI01G41150

Identifier: KDOSYN-PWY
Pathway class: Kdo Transfer to Lipid IVA
Linked pathways: lipid A disaccharide (E. coli) -> lipid IVA biosynthesis; α-Kdo-(2->4)-α-Kdo-(2->6)-lipid IVA (E. coli) -> (Kdo)2-lipid A biosynthesis (E. coli); CMP-3-deoxy-β-D-manno-octulosonate -> CMP-3-deoxy-D-manno-octulosonate biosynthesis; lipid IVA (E. coli) -> lipid IVA biosynthesis
Evidence in the reference record: experimental
